A KEGG organism pathway
Organism: Ooceraea biroi (clonal raider ant) (Eukaryotes > Animals > Insects > Hymenoptera)
Projected from a reference pathway through KEGG orthologs, so not all of it need apply to this organism.

Reaction sequence 1
(1) L-Leucine <=> 4-Methyl-2-oxopentanoate. L-Leucine + 2-Oxoglutarate <=> 4-Methyl-2-oxopentanoate + L-Glutamate (R01090, EC 2.6.1.42). Catalysed by branched-chain amino acid aminotransferase: Bcat (105277798).
(2) 4-Methyl-2-oxopentanoate + Enzyme N6-(lipoyl)lysine => [Dihydrolipoyllysine-residue (2-methylpropanoyl)transferase] S-(3-methylbutanoyl)dihydrolipoyllysine. 4-Methyl-2-oxopentanoate + Thiamin diphosphate <=> 3-Methyl-1-hydroxybutyl-ThPP + CO2 (R07601, EC 1.2.4.4). Catalysed by 2-oxoisovalerate dehydrogenase E1 component subunit alpha: BckdhA (105277128); 2-oxoisovalerate dehydrogenase E1 component subunit beta: BckdhB (105277981). Then: 3-Methyl-1-hydroxybutyl-ThPP + Enzyme N6-(lipoyl)lysine <=> [Dihydrolipoyllysine-residue (2-methylpropanoyl)transferase] S-(3-methylbutanoyl)dihydrolipoyllysine + Thiamin diphosphate (R07602, EC 1.2.4.4). Catalysed by 2-oxoisovalerate dehydrogenase E1 component subunit alpha: BckdhA; 2-oxoisovalerate dehydrogenase E1 component subunit beta: BckdhB.
(3) [Dihydrolipoyllysine-residue (2-methylpropanoyl)transferase] S-(3-methylbutanoyl)dihydrolipoyllysine => 3-Methylbutanoyl-CoA + Enzyme N6-(dihydrolipoyl)lysine. 3-Methylbutanoyl-CoA + Enzyme N6-(dihydrolipoyl)lysine <=> CoA + [Dihydrolipoyllysine-residue (2-methylpropanoyl)transferase] S-(3-methylbutanoyl)dihydrolipoyllysine (R04097, EC 2.3.1.168). Catalysed by 2-oxoisovalerate dehydrogenase E2 component (dihydrolipoyl transacylase): Dbct (105274659).
(4) Enzyme N6-(dihydrolipoyl)lysine => Enzyme N6-(lipoyl)lysine. Enzyme N6-(dihydrolipoyl)lysine + NAD+ <=> Enzyme N6-(lipoyl)lysine + NADH + H+ (R07618, EC 1.8.1.4). Catalysed by dihydrolipoyl dehydrogenase: 105274839.
(5) From the product of step 3: 3-Methylbutanoyl-CoA => 3-Methylcrotonyl-CoA. 3-Methylbutanoyl-CoA + FAD <=> 3-Methylcrotonyl-CoA + FADH2 (R04095, EC 1.3.8.4, 1.3.8.7). Catalysed by acyl-CoA dehydrogenase: Mcad (105286556); isovaleryl-CoA dehydrogenase: 105275509.
(6) 3-Methylcrotonyl-CoA => 3-Methylglutaconyl-CoA. ATP + 3-Methylcrotonyl-CoA + HCO3- <=> ADP + Orthophosphate + 3-Methylglutaconyl-CoA (R04138, EC 6.4.1.4). Catalysed by 3-methylcrotonyl-CoA carboxylase alpha subunit: Mccc1 (105288042); 3-methylcrotonyl-CoA carboxylase beta subunit: Mccc2 (105283448).
(7) 3-Methylglutaconyl-CoA <=> (S)-3-Hydroxy-3-methylglutaryl-CoA. (S)-3-Hydroxy-3-methylglutaryl-CoA <=> 3-Methylglutaconyl-CoA + H2O (R02085, EC 4.2.1.18). Catalysed by methylglutaconyl-CoA hydratase: 105279542.
(8) (S)-3-Hydroxy-3-methylglutaryl-CoA => Acetoacetate. (S)-3-Hydroxy-3-methylglutaryl-CoA <=> Acetyl-CoA + Acetoacetate (R01360, EC 4.1.3.4). Catalysed by hydroxymethylglutaryl-CoA lyase: Hmgcl (105278745).

Further reactions
* 3-Methyl-2-oxobutanoic acid + Thiamin diphosphate => 2-Methyl-1-hydroxypropyl-ThPP. 3-Methyl-2-oxobutanoic acid + Thiamin diphosphate <=> 2-Methyl-1-hydroxypropyl-ThPP + CO2 (R07599, EC 1.2.4.4). Catalysed by 2-oxoisovalerate dehydrogenase E1 component subunit alpha: BckdhA; 2-oxoisovalerate dehydrogenase E1 component subunit beta: BckdhB.
* 2-Methyl-1-hydroxypropyl-ThPP + Enzyme N6-(lipoyl)lysine <=> [Dihydrolipoyllysine-residue (2-methylpropanoyl)transferase] S-(2-methylpropanoyl)dihydrolipoyllysine + Thiamin diphosphate (R07600, EC 1.2.4.4). Catalysed by 2-oxoisovalerate dehydrogenase E1 component subunit alpha: BckdhA; 2-oxoisovalerate dehydrogenase E1 component subunit beta: BckdhB.
* (S)-3-Methyl-2-oxopentanoic acid + Thiamin diphosphate => 2-Methyl-1-hydroxybutyl-ThPP. (S)-3-Methyl-2-oxopentanoic acid + Thiamin diphosphate <=> 2-Methyl-1-hydroxybutyl-ThPP + CO2 (R07603, EC 1.2.4.4). Catalysed by 2-oxoisovalerate dehydrogenase E1 component subunit alpha: BckdhA; 2-oxoisovalerate dehydrogenase E1 component subunit beta: BckdhB.
* Enzyme N6-(lipoyl)lysine + 2-Methyl-1-hydroxybutyl-ThPP => [Dihydrolipoyllysine-residue (2-methylpropanoyl)transferase] S-(2-methylbutanoyl)dihydrolipoyllysine + Thiamin diphosphate. 2-Methyl-1-hydroxybutyl-ThPP + Enzyme N6-(lipoyl)lysine <=> [Dihydrolipoyllysine-residue (2-methylpropanoyl)transferase] S-(2-methylbutanoyl)dihydrolipoyllysine + Thiamin diphosphate (R07604, EC 1.2.4.4). Catalysed by 2-oxoisovalerate dehydrogenase E1 component subunit alpha: BckdhA; 2-oxoisovalerate dehydrogenase E1 component subunit beta: BckdhB.
* [Dihydrolipoyllysine-residue (2-methylpropanoyl)transferase] S-(2-methylbutanoyl)dihydrolipoyllysine => (S)-2-Methylbutanoyl-CoA + Enzyme N6-(dihydrolipoyl)lysine. (S)-2-Methylbutanoyl-CoA + Enzyme N6-(dihydrolipoyl)lysine <=> CoA + [Dihydrolipoyllysine-residue (2-methylpropanoyl)transferase] S-(2-methylbutanoyl)dihydrolipoyllysine (R03174, EC 2.3.1.168). Catalysed by 2-oxoisovalerate dehydrogenase E2 component (dihydrolipoyl transacylase): Dbct.
* (S)-2-Methylbutanoyl-CoA => 2-Methylbut-2-enoyl-CoA. (S)-2-Methylbutanoyl-CoA + Acceptor <=> 2-Methylbut-2-enoyl-CoA + Reduced acceptor (R03172, EC 1.3.8.1, 1.3.8.5, 1.3.8.7). Catalysed by butyryl-CoA dehydrogenase: Arc42 (105283842); acyl-CoA dehydrogenase: Mcad; short-chain 2-methylacyl-CoA dehydrogenase: 105285330, 105286634.
* 2-Methylbut-2-enoyl-CoA => (2S,3S)-3-Hydroxy-2-methylbutanoyl-CoA. (2S,3S)-3-Hydroxy-2-methylbutanoyl-CoA <=> 2-Methylbut-2-enoyl-CoA + H2O (R04204, EC 4.2.1.17). Catalysed by enoyl-CoA hydratase: Echs1 (105275362); enoyl-CoA hydratase / long-chain 3-hydroxyacyl-CoA dehydrogenase: Mtpalpha (105279823).
* (2S,3S)-3-Hydroxy-2-methylbutanoyl-CoA <=> 2-Methylacetoacetyl-CoA. (2S,3S)-3-Hydroxy-2-methylbutanoyl-CoA + NAD+ <=> 2-Methylacetoacetyl-CoA + NADH + H+ (R04203, EC 1.1.1.178, 1.1.1.35). Catalysed by 3-hydroxyacyl-CoA dehydrogenase / 3-hydroxy-2-methylbutyryl-CoA dehydrogenase: scu (105283150).
* 2-Methylacetoacetyl-CoA => Propanoyl-CoA + Acetyl-CoA. Propanoyl-CoA + Acetyl-CoA <=> CoA + 2-Methylacetoacetyl-CoA (R00927, EC 2.3.1.16). Catalysed by acetyl-CoA acyltransferase 2: yip2 (105276393); acetyl-CoA acyltransferase: Mtpbeta (105285723).
* Acetyl-CoA <=> Acetoacetyl-CoA. 2 Acetyl-CoA <=> CoA + Acetoacetyl-CoA (R00238, EC 2.3.1.16, 2.3.1.9). Catalysed by acetyl-CoA C-acetyltransferase: Acat1 (105282021), Acat2 (105282234); acetyl-CoA acyltransferase 2: yip2; acetyl-CoA acyltransferase: Mtpbeta.
* Acetyl-CoA + Acetoacetyl-CoA => (S)-3-Hydroxy-3-methylglutaryl-CoA. (S)-3-Hydroxy-3-methylglutaryl-CoA + CoA <=> Acetyl-CoA + H2O + Acetoacetyl-CoA (R01978, EC 2.3.3.10). Catalysed by hydroxymethylglutaryl-CoA synthase: Hmgs (105278879).
* [Dihydrolipoyllysine-residue (2-methylpropanoyl)transferase] S-(2-methylpropanoyl)dihydrolipoyllysine => 2-Methylpropanoyl-CoA + Enzyme N6-(dihydrolipoyl)lysine. 2-Methylpropanoyl-CoA + Enzyme N6-(dihydrolipoyl)lysine <=> CoA + [Dihydrolipoyllysine-residue (2-methylpropanoyl)transferase] S-(2-methylpropanoyl)dihydrolipoyllysine (R02662, EC 2.3.1.168). Catalysed by 2-oxoisovalerate dehydrogenase E2 component (dihydrolipoyl transacylase): Dbct.
* 2-Methylpropanoyl-CoA => 2-Methylprop-2-enoyl-CoA. 2-Methylpropanoyl-CoA + Acceptor <=> 2-Methylprop-2-enoyl-CoA + Reduced acceptor (R02661, EC 1.3.8.1, 1.3.8.5, 1.3.8.7). Catalysed by butyryl-CoA dehydrogenase: Arc42; acyl-CoA dehydrogenase: Mcad; short-chain 2-methylacyl-CoA dehydrogenase: 105285330, 105286634.
* 2-Methylprop-2-enoyl-CoA => (S)-3-Hydroxyisobutyryl-CoA. 2-Methylprop-2-enoyl-CoA + H2O <=> (S)-3-Hydroxyisobutyryl-CoA (R04224, EC 4.2.1.17). Catalysed by enoyl-CoA hydratase: Echs1; enoyl-CoA hydratase / long-chain 3-hydroxyacyl-CoA dehydrogenase: Mtpalpha.
* (S)-3-Hydroxyisobutyryl-CoA => (S)-3-Hydroxyisobutyrate. (S)-3-Hydroxyisobutyryl-CoA + H2O <=> CoA + (S)-3-Hydroxyisobutyrate (R05064, EC 3.1.2.4). Catalysed by 3-hydroxyisobutyryl-CoA hydrolase: Hibch (105277663).
* (S)-3-Hydroxyisobutyrate <=> (S)-Methylmalonate semialdehyde. (S)-3-Hydroxyisobutyrate + NAD+ <=> (S)-Methylmalonate semialdehyde + NADH + H+ (R05066, EC 1.1.1.31). Catalysed by 3-hydroxyisobutyrate/3-hydroxypropionate dehydrogenase: 105278581.
* (S)-Methylmalonate semialdehyde => Methylmalonate. (S)-Methylmalonate semialdehyde + NAD+ + H2O <=> Methylmalonate + NADH + H+ (R03869, EC 1.2.1.3). Catalysed by aldehyde dehydrogenase (NAD+): 105282183, Aldh (105282867); aldehyde dehydrogenase family 7 member A1: Aldh7A1 (105285166).
* 3-Methylcrotonyl-CoA <=> 3-Hydroxyisovaleryl-CoA. 3-Hydroxyisovaleryl-CoA <=> 3-Methylcrotonyl-CoA + H2O (R04137, EC 4.2.1.17). Catalysed by enoyl-CoA hydratase: Echs1; enoyl-CoA hydratase / long-chain 3-hydroxyacyl-CoA dehydrogenase: Mtpalpha.
* Acetoacetate <=> Acetoacetyl-CoA. Succinyl-CoA + Acetoacetate <=> Succinate + Acetoacetyl-CoA (R00410, EC 2.8.3.5). Catalysed by 3-oxoacid CoA-transferase: SCOT (105284354).
* L-Valine <=> 3-Methyl-2-oxobutanoic acid. L-Valine + 2-Oxoglutarate <=> 3-Methyl-2-oxobutanoic acid + L-Glutamate (R01214, EC 2.6.1.42). Catalysed by branched-chain amino acid aminotransferase: Bcat.
* 2-Methyl-3-oxopropanoate => Propanoyl-CoA. 2-Methyl-3-oxopropanoate + CoA + NAD+ <=> Propanoyl-CoA + CO2 + NADH + H+ (R00922, EC 1.2.1.27). Catalysed by malonate-semialdehyde dehydrogenase (acetylating) / methylmalonate-semialdehyde dehydrogenase: 105277882.
* L-Isoleucine <=> (S)-3-Methyl-2-oxopentanoic acid. L-Isoleucine + 2-Oxoglutarate <=> (S)-3-Methyl-2-oxopentanoic acid + L-Glutamate (R02199, EC 2.6.1.42). Catalysed by branched-chain amino acid aminotransferase: Bcat.
* L-3-Aminoisobutanoate <=> (S)-Methylmalonate semialdehyde. L-3-Aminoisobutanoate + 2-Oxoglutarate <=> (S)-Methylmalonate semialdehyde + L-Glutamate (R04188, EC 2.6.1.22). Catalysed by 4-aminobutyrate aminotransferase / (S)-3-amino-2-methylpropionate transaminase: Gabat (105281297).

Name of this pathway: Valine, leucine and isoleucine degradation - Ooceraea biroi (clonal raider ant)
KEGG pathway obo00280
Class: Metabolism > Amino acid metabolism

Modules complete in this genome
* Leucine degradation, leucine => acetoacetate + acetyl-CoA (M00036)
